Oxidative phosphorylation - Aquibium oceanicum
KEGG pathway meso00190
Organism: Aquibium oceanicum (Prokaryotes > Bacteria > Alphaproteobacteria > Aquibium)
Genes are placed on KEGG's reference pathway by orthology. The organism may not use every step.
Only part of this genome's gene assignments is listed here.
Class: Metabolism > Energy metabolism

## Reactions
* Succinate + Quinone => Fumarate + Hydroquinone. Quinone + Succinate <=> Hydroquinone + Fumarate (R02164, EC 1.3.5.1). Catalysed by succinate dehydrogenase flavoprotein subunit: BSQ44_00705; succinate dehydrogenase iron-sulfur subunit: BSQ44_00710; succinate dehydrogenase cytochrome b subunit: BSQ44_00695; succinate dehydrogenase membrane anchor subunit: BSQ44_00700.
* Ubiquinone + NADH + H+ => Ubiquinol + NAD+. Ubiquinone + NADH + H+ + 4 H+ <=> Ubiquinol + NAD+ + 4 H+ (R11945, EC 7.1.1.2). Catalysed by NADH-quinone oxidoreductase subunit A: BSQ44_12435; NADH-quinone oxidoreductase subunit B: BSQ44_11080; NADH-quinone oxidoreductase subunit D: BSQ44_12455; NADH-quinone oxidoreductase subunit E: BSQ44_12465.

## Other genes on the map
* BSQ44_13460: cytochrome ubiquinol oxidase subunit I [K00425; EC 7.1.1.7]
* BSQ44_16835: RNA degradosome polyphosphate kinase [K00937; EC 2.7.4.1]
* BSQ44_01400: F0F1 ATP synthase subunit gamma [K02115]
* BSQ44_02445: cytochrome C oxidase subunit II [K02275; EC 7.1.1.9]
* BSQ44_02680: hypothetical protein [K08738]
* BSQ44_08385: cytochrome C [K08738]
* BSQ44_07630: cytochrome c oxidase subunit I [K15408; EC 7.1.1.9]
* BSQ44_25990: cytochrome c oxidase subunit I [K15408; EC 7.1.1.9]
* BSQ44_20245: polyphosphate kinase 2 [K22468; EC 2.7.4.34]
* BSQ44_22755: polyphosphate kinase 2 [K22468; EC 2.7.4.34]

## Modules complete in this genome
* NADH:quinone oxidoreductase, prokaryotes (M00144)
* Succinate dehydrogenase, prokaryotes (M00149)
* Cytochrome c oxidase, prokaryotes (M00155)
* F-type ATPase, prokaryotes and chloroplasts (M00157)
